Ammonia assimilation cycle

Organism: Corchorus capsularis
Source: Plant Reactome R-CCP-1119443; GO: ammonia assimilation cycle (GO:0019676)

Inferred computationally, by protein orthology, from the curated rice pathway; names of forms and residue numbers follow that pathway's proteins.

Part of: Inorganic nutrients metabolism

Steps, following the curated links (steps without a link are placed after those that make their inputs):

Step 1. Formation of L-Gln from L-Glu in plastid
ATP + L-Glu + NH3 → ADP + L-Gln + Pi
Location: plastid stroma
Enzyme or catalyst: CCACVL1_27426, glutamine synthetase activity (EC 6.3.1.2)
Where:
  L-Glu = L-glutamate(1-)
  L-Gln = L-glutamine zwitterion
Next: step 2, step 3

Step 2. Conversion of L-Gln to L-Glu catalyzed by NADH-GOGAT
NADH + H+ + 2OG + L-Gln → NAD+ + L-Glu
Location: plastid stroma
Enzyme or catalyst: CCACVL1_08410 [chloroplast stroma], glutamate synthase (NADH) activity (EC 1.4.1.14)
Where:
  2OG = 2-oxoglutarate(2-)

Step 3. Conversion of L-Gln to L-Glu catalyzed by Fd-GOGAT
2OG + a reduced ferredoxin + L-Gln → an oxidized ferredoxin + L-Glu
Location: plastid stroma
Enzyme or catalyst: CCACVL1_04477 [chloroplast stroma], glutamate synthase (ferredoxin) activity (EC 1.4.7.1)

Step 4. Formation of L-Gln from L-Glu in cytosol
NH3 + ATP + L-Glu → ADP + L-Gln + Pi
Location: cytosol
Enzyme or catalyst: glutamate-ammonia ligase, glutamine synthetase activity (EC 6.3.1.2)
Where:
  glutamate-ammonia ligase = any of Homologues of glutamate-ammonia ligase, CCACVL1_31074
  Homologues of glutamate-ammonia ligase = any of CCACVL1_01942, CCACVL1_24387
Leads on, in another pathway, to: L-glutamine+2-oxaloglutarate+ 2 reduced ferredoxins->2 L-glutamate+2 oxidized ferredoxins (in Glutamate biosynthesis V); glutamate synthesis (NADH dependent) plastidic (in Glutamate biosynthesis IV)

Participating genes (6): CCACVL1_01942, CCACVL1_04477, CCACVL1_08410, CCACVL1_24387, CCACVL1_27426, CCACVL1_31074